244447 (GEMsforTrophicLevels): Transport reactions (part 15 of 19)
Organism: Cynoglossus semilaevis
3902 reactions and 691 genes.

reaction | equation | compartment | EC | gene rule | PMID
TRPPHEt: Transport of TrpPhe, Extracellular | H+ [extracellular] + Tryptophanyl-Phenylalanine [extracellular] <-> H+ [cytosol] + Tryptophanyl-Phenylalanine [cytosol] | several | - | slc15a1a or slc15a1b or slc15a2 | -
TRPPROGLYt: Transport of TrpProGly, Extracellular | H+ [extracellular] + Tryptophanyl-Prolyl-Glycine [extracellular] <-> H+ [cytosol] + Tryptophanyl-Prolyl-Glycine [cytosol] | several | - | slc15a1a or slc15a1b or slc15a2 | -
TRPPROLEUt: Transport of TrpProLeu, Extracellular | H+ [extracellular] + Tryptophanyl-Prolyl-Leucine [extracellular] <-> H+ [cytosol] + Tryptophanyl-Prolyl-Leucine [cytosol] | several | - | slc15a1a or slc15a1b or slc15a2 | -
TRPPROVALt: Transport of TrpProVal, Extracellular | H+ [extracellular] + Tryptophanyl-Prolyl-Valine [extracellular] <-> H+ [cytosol] + Tryptophanyl-Prolyl-Valine [cytosol] | several | - | slc15a1a or slc15a1b or slc15a2 | -
TRPSERTYRt: Transport of TrpSertyr, Extracellular | H+ [extracellular] + Tryptophanyl-Seryl-Tyrosine [extracellular] <-> H+ [cytosol] + Tryptophanyl-Seryl-Tyrosine [cytosol] | several | - | slc15a1a or slc15a1b or slc15a2 | -
TRPTHRGLUt: Transport of TrpThrGlu, Extracellular | H+ [extracellular] + Tryptophanyl-Threonyl-Glutamate [extracellular] <-> H+ [cytosol] + Tryptophanyl-Threonyl-Glutamate [cytosol] | several | - | slc15a1a or slc15a1b or slc15a2 | -
TRPTHRILEt: Transport of TrpThrIle, Extracellular | H+ [extracellular] + Tryptophanyl-Threonyl-Isoleucine [extracellular] <-> H+ [cytosol] + Tryptophanyl-Threonyl-Isoleucine [cytosol] | several | - | slc15a1a or slc15a1b or slc15a2 | -
TRPTHRTYRt: Transport of TrpThrtyr, Extracellular | H+ [extracellular] + Tryptophanyl-Threonyl-Tyrosine [extracellular] <-> H+ [cytosol] + Tryptophanyl-Threonyl-Tyrosine [cytosol] | several | - | slc15a1a or slc15a1b or slc15a2 | -
TRPTYRGLNt: Transport of TrptyrGln, Extracellular | H+ [extracellular] + Tryptophanyl-Tyrosyl-Glutamine [extracellular] <-> H+ [cytosol] + Tryptophanyl-Tyrosyl-Glutamine [cytosol] | several | - | slc15a1a or slc15a1b or slc15a2 | -
TRPTYRTYRt: Transport of Trptyrtyr, Extracellular | H+ [extracellular] + Tryptophanyl-Tyrosyl-Tyrosine [extracellular] <-> H+ [cytosol] + Tryptophanyl-Tyrosyl-Tyrosine [cytosol] | several | - | slc15a1a or slc15a1b or slc15a2 | -
TRPVALASPt: Transport of TrpValAsp, Extracellular | H+ [extracellular] + Tryptophanyl-Valyl-Aspartate [extracellular] <-> H+ [cytosol] + Tryptophanyl-Valyl-Aspartate [cytosol] | several | - | slc15a1a or slc15a1b or slc15a2 | -
TYRALAt: Transport of TyrAla, Extracellular | H+ [extracellular] + Tyrosyl-Alanine [extracellular] <-> H+ [cytosol] + Tyrosyl-Alanine [cytosol] | several | - | slc15a1a or slc15a1b or slc15a2 | -
TYRALAPHEt: Transport of TyrAlaPhe, Extracellular | H+ [extracellular] + Tyrosyl-Alaninyl-Phenylalanine [extracellular] <-> H+ [cytosol] + Tyrosyl-Alaninyl-Phenylalanine [cytosol] | several | - | slc15a1a or slc15a1b or slc15a2 | -
TYRARGGLUt: Transport of TyrArgGlu, Extracellular | H+ [extracellular] + Tyrosyl-Arginyl-Glutamate [extracellular] <-> H+ [cytosol] + Tyrosyl-Arginyl-Glutamate [cytosol] | several | - | slc15a1a or slc15a1b or slc15a2 | -
TYRARGSERt: Transport of TyrArgSer, Extracellular | H+ [extracellular] + Tyrosyl-Arginyl-Serine [extracellular] <-> H+ [cytosol] + Tyrosyl-Arginyl-Serine [cytosol] | several | - | slc15a1a or slc15a1b or slc15a2 | -
TYRASPARGt: Transport of TyrAspArg, Extracellular | H+ [extracellular] + Tyrosyl-Aspartyl-Arginine [extracellular] <-> H+ [cytosol] + Tyrosyl-Aspartyl-Arginine [cytosol] | several | - | slc15a1a or slc15a1b or slc15a2 | -
TYRCYSGLYt: Transport of TyrCysGly, Extracellular | H+ [extracellular] + Tyrosyl-Cysteinyl-Glycine [extracellular] <-> H+ [cytosol] + Tyrosyl-Cysteinyl-Glycine [cytosol] | several | - | slc15a1a or slc15a1b or slc15a2 | -
TYRCYSTHRt: Transport of TyrCysThr, Extracellular | H+ [extracellular] + Tyrosyl-Cysteinyl-Threonine [extracellular] <-> H+ [cytosol] + Tyrosyl-Cysteinyl-Threonine [cytosol] | several | - | slc15a1a or slc15a1b or slc15a2 | -
TYRGLUt: Transport of TyrGlu, Extracellular | H+ [extracellular] + Tyrosyl-Glutamate [extracellular] <-> H+ [cytosol] + Tyrosyl-Glutamate [cytosol] | several | - | slc15a1a or slc15a1b or slc15a2 | -
TYRLEUARGt: Transport of TyrLeuArg, Extracellular | H+ [extracellular] + Tyrosyl-Leucyl-Arginine [extracellular] <-> H+ [cytosol] + Tyrosyl-Leucyl-Arginine [cytosol] | several | - | slc15a1a or slc15a1b or slc15a2 | -
TYRPHETYRt: Transport of TyrPhetyr, Extracellular | H+ [extracellular] + Tyrosyl-Phenylalanyl-Tyrosine [extracellular] <-> H+ [cytosol] + Tyrosyl-Phenylalanyl-Tyrosine [cytosol] | several | - | slc15a1a or slc15a1b or slc15a2 | -
TYRTHRt: Transport of TyrThr, Extracellular | H+ [extracellular] + Tyrosyl-Threonine [extracellular] <-> H+ [cytosol] + Tyrosyl-Threonine [cytosol] | several | - | slc15a1a or slc15a1b or slc15a2 | -
TYRTRPPHEt: Transport of TyrTrpPhe, Extracellular | H+ [extracellular] + Tyrosyl-Tryptophanyl-Phenylalanine [extracellular] <-> H+ [cytosol] + Tyrosyl-Tryptophanyl-Phenylalanine [cytosol] | several | - | slc15a1a or slc15a1b or slc15a2 | -
TYRTYRt: Transport of Tyrtyr, Extracellular | H+ [extracellular] + Tyrosyl-Tyrosine [extracellular] <-> H+ [cytosol] + Tyrosyl-Tyrosine [cytosol] | several | - | slc15a1a or slc15a1b or slc15a2 | -
TYRVALMETt: Transport of TyrValMet, Extracellular | H+ [extracellular] + Tyrosyl-Valyl-Methionine [extracellular] <-> H+ [cytosol] + Tyrosyl-Valyl-Methionine [cytosol] | several | - | slc15a1a or slc15a1b or slc15a2 | -
VALARGGLYt: Transport of ValArgGly, Extracellular | H+ [extracellular] + Valyl-Arginyl-Glycine [extracellular] <-> H+ [cytosol] + Valyl-Arginyl-Glycine [cytosol] | several | - | slc15a1a or slc15a1b or slc15a2 | -
VALHISASNt: Transport of ValHisAsn, Extracellular | H+ [extracellular] + Valyl-Histidyl-Asparagine [extracellular] <-> H+ [cytosol] + Valyl-Histidyl-Asparagine [cytosol] | several | - | slc15a1a or slc15a1b or slc15a2 | -
VALLEUPHEt: Transport of ValLeuPhe, Extracellular | H+ [extracellular] + Valyl-Leucyl-Phenylalanine [extracellular] <-> H+ [cytosol] + Valyl-Leucyl-Phenylalanine [cytosol] | several | - | slc15a1a or slc15a1b or slc15a2 | -
VALLYSTYRt: Transport of ValLystyr, Extracellular | H+ [extracellular] + Valyl-Lysyl-Tyrosine [extracellular] <-> H+ [cytosol] + Valyl-Lysyl-Tyrosine [cytosol] | several | - | slc15a1a or slc15a1b or slc15a2 | -
VALPHEARGt: Transport of ValPheArg, Extracellular | H+ [extracellular] + Valyl-Phenylalanyl-Arginine [extracellular] <-> H+ [cytosol] + Valyl-Phenylalanyl-Arginine [cytosol] | several | - | slc15a1a or slc15a1b or slc15a2 | -
VALPROTRPt: Transport of ValProTrp, Extracellular | H+ [extracellular] + Valyl-Prolyl-Tryptophan [extracellular] <-> H+ [cytosol] + Valyl-Prolyl-Tryptophan [cytosol] | several | - | slc15a1a or slc15a1b or slc15a2 | -
VALSERARGt: Transport of ValSerArg, Extracellular | H+ [extracellular] + Valyl-Seryl-Arginine [extracellular] <-> H+ [cytosol] + Valyl-Seryl-Arginine [cytosol] | several | - | slc15a1a or slc15a1b or slc15a2 | -
VALTRPPHEt: Transport of ValTrpPhe, Extracellular | H+ [extracellular] + Valyl-Tryptophanyl-Phenylalanine [extracellular] <-> H+ [cytosol] + Valyl-Tryptophanyl-Phenylalanine [cytosol] | several | - | slc15a1a or slc15a1b or slc15a2 | -
VALTRPVALt: Transport of ValTrpVal, Extracellular | H+ [extracellular] + Valyl-Tryptophanyl-Valine [extracellular] <-> H+ [cytosol] + Valyl-Tryptophanyl-Valine [cytosol] | several | - | slc15a1a or slc15a1b or slc15a2 | -
VALVALt: Transport of ValVal, Extracellular | H+ [extracellular] + Valyl-Valine [extracellular] <-> H+ [cytosol] + Valyl-Valine [cytosol] | several | - | slc15a1a or slc15a1b or slc15a2 | -
TRPGLYASPt: Transport of TrpGlyAsp, Extracellular | H+ [extracellular] + Tryptophanyl-Glycyl-Aspartate [extracellular] <-> H+ [cytosol] + Tryptophanyl-Glycyl-Aspartate [cytosol] | several | - | slc15a1a or slc15a1b or slc15a2 | -
PCHOL2PALM_HSte: Transport of 2-Palmitoylglycerophosphocholine | 2-Palmitoylglycerophosphocholine [extracellular] <-> 2-Palmitoylglycerophosphocholine [cytosol] | several | - | - | -
XOLEST183te: Transport of 1-Gamma-Linolenoyl-Cholesterol, Cholesterol-Ester (18:3, Delta 6, 9, 12) | 1-Gamma-Linolenoyl-Cholesterol, Cholesterol-Ester (18:3, Delta 6, 9, 12) [extracellular] <-> 1-Gamma-Linolenoyl-Cholesterol, Cholesterol-Ester (18:3, Delta 6, 9, 12) [cytosol] | several | - | - | -
XOLEST183tl: Intracellular Transport of 1-Gamma-Linolenoyl-Cholesterol, Cholesterol-Ester (18:3, Delta 6, 9, 12) | 1-Gamma-Linolenoyl-Cholesterol, Cholesterol-Ester (18:3, Delta 6, 9, 12) [cytosol] <-> 1-Gamma-Linolenoyl-Cholesterol, Cholesterol-Ester (18:3, Delta 6, 9, 12) [lysosome] | several | - | - | -
XOLEST182_HSte: Transport of 1-Gamma-Linolenoyl-Cholesterol, Cholesterol-Ester (18:2, Delta 9, 12) | 1-Linoleoyl-Cholesterol, Cholesterol-Ester (18:2, Delta 9, 12) [extracellular] <-> 1-Linoleoyl-Cholesterol, Cholesterol-Ester (18:2, Delta 9, 12) [cytosol] | several | - | - | -
XOLEST182tl: Intracellular Transport of 1-Linoleoyl-Cholesterol, Cholesterol-Ester (18:2, Delta 9, 12) | 1-Linoleoyl-Cholesterol, Cholesterol-Ester (18:2, Delta 9, 12) [cytosol] <-> 1-Linoleoyl-Cholesterol, Cholesterol-Ester (18:2, Delta 9, 12) [lysosome] | several | - | - | -
XOLEST181_HSte: Transport of 1-Vaccenoyl-Cholesterol, Cholesterol-Ester (18:1, Delta 11) | 1-Vaccenoyl-Cholesterol, Cholesterol-Ester (18:1, Delta 11) [extracellular] <-> 1-Vaccenoyl-Cholesterol, Cholesterol-Ester (18:1, Delta 11) [cytosol] | several | - | - | -
XOLEST181tl: Intracellular Transport of 1-Vaccenoyl-Cholesterol, Cholesterol-Ester (18:1, Delta 11) | 1-Vaccenoyl-Cholesterol, Cholesterol-Ester (18:1, Delta 11) [cytosol] <-> 1-Vaccenoyl-Cholesterol, Cholesterol-Ester (18:1, Delta 11) [lysosome] | several | - | - | -
XOLEST205_HSte: Transport of 1-Timnodnoyl-Cholesterol, Cholesterol-Ester (20:5, Delta 5, 8, 11, 14, 17) | 1-Timnodnoyl-Cholesterol, Cholesterol-Ester (20:5, Delta 5,8,11,14,17) [extracellular] <-> 1-Timnodnoyl-Cholesterol, Cholesterol-Ester (20:5, Delta 5,8,11,14,17) [cytosol] | several | - | - | -
XOLEST205tl: Intracellular Transport of 1-Timnodnoyl-Cholesterol, Cholesterol-Ester (20:5, Delta 5, 8, 11, 14, 17) | 1-Timnodnoyl-Cholesterol, Cholesterol-Ester (20:5, Delta 5,8,11,14,17) [cytosol] <-> 1-Timnodnoyl-Cholesterol, Cholesterol-Ester (20:5, Delta 5,8,11,14,17) [lysosome] | several | - | - | -
XOLEST204_HSte: Transport of Cholesteryl Arachidonate, Cholesterol-Ester (20:4, Delta 5, 8, 11, 14) | Cholesteryl Arachidonate, Cholesterol-Ester (20:4, Delta 5,8,11,14) [extracellular] <-> Cholesteryl Arachidonate, Cholesterol-Ester (20:4, Delta 5,8,11,14) [cytosol] | several | - | - | -
XOLEST204tl: Intracellular Transport of Cholesteryl Arachidonate, Cholesterol-Ester (20:4, Delta 5, 8, 11, 14) | Cholesteryl Arachidonate, Cholesterol-Ester (20:4, Delta 5,8,11,14) [cytosol] <-> Cholesteryl Arachidonate, Cholesterol-Ester (20:4, Delta 5,8,11,14) [lysosome] | several | - | - | -
XOLEST226_HSte: Transport of Cholesteryl Docosahexanoate, Cholesterol-Ester (22:6, Delta 4, 7, 10, 13, 16, 19) | Cholesteryl Docosahexanoate, Cholesterol-Ester (22:6, Delta 4,7,10,13,16,19) [extracellular] <-> Cholesteryl Docosahexanoate, Cholesterol-Ester (22:6, Delta 4,7,10,13,16,19) [cytosol] | several | - | - | -
XOLEST226tl: Intracellular Transport of Cholesteryl Docosahexanoate, Cholesterol-Ester (22:6, Delta 4, 7, 10, 13, 16, 19) | Cholesteryl Docosahexanoate, Cholesterol-Ester (22:6, Delta 4,7,10,13,16,19) [cytosol] <-> Cholesteryl Docosahexanoate, Cholesterol-Ester (22:6, Delta 4,7,10,13,16,19) [lysosome] | several | - | - | -
PE224_HSte: Transport of 1-Docosatetraenoyglycerophosphoethanolamine (22:4, Delta 7, 10, 13, 16) | 1-Docosatetraenoyglycerophosphoethanolamine (22:4, Delta 7, 10, 13, 16) [extracellular] <-> 1-Docosatetraenoyglycerophosphoethanolamine (22:4, Delta 7, 10, 13, 16) [cytosol] | several | - | - | -
PCHOLN261_HSte: Transport of Lysopc A C26:1 (Delta 5) | Lysopc A C26:1 (Delta 5) [extracellular] <-> Lysopc A C26:1 (Delta 5) [cytosol] | several | - | - | -
PCHOLN281_HSte: Transport of Lysopc A C28:1 (Delta 5) | Lysopc A C28:1 (Delta 5) [extracellular] <-> Lysopc A C28:1 (Delta 5) [cytosol] | several | - | - | -
PCHOLN28_HSte: Transport of Lysopc A C28:0 | Lysopc A C28:0 [extracellular] <-> Lysopc A C28:0 [cytosol] | several | - | - | -
3BCRNtr: Transport of 3-Hydroxy Butyryl Carnitine | 3-Hydroxy Butyryl Carnitine [extracellular] <-> 3-Hydroxy Butyryl Carnitine [cytosol] | several | - | - | -
3DDCRNtr: Transport of 3-Hydroxydodecanoylcarnitine | 3-Hydroxydodecanoylcarnitine [extracellular] <-> 3-Hydroxydodecanoylcarnitine [cytosol] | several | - | - | -
3DECCRNtr: Transport of 3-Hydroxydecanoylcarnitine | 3-Hydroxydecanoylcarnitine [extracellular] <-> 3-Hydroxydecanoylcarnitine [cytosol] | several | - | - | -
3HDECECRNtr: Transport of 3-Hydroxyhexadecenoylcarnitine | 3-Hydroxyhexadecenoylcarnitine [extracellular] <-> 3-Hydroxyhexadecenoylcarnitine [cytosol] | several | - | - | -
3HEXDCRNtr: Transport of 3-Hydroxyhexadecanoylcarnitine | 3-Hydroxyhexadecanoylcarnitine [extracellular] <-> 3-Hydroxyhexadecanoylcarnitine [cytosol] | several | - | - | -
3IVCRNtr: Transport of 3-Hydroxy-Isovaleryl Carnitine | 3-Hydroxy-Isovaleryl Carnitine [extracellular] <-> 3-Hydroxy-Isovaleryl Carnitine [cytosol] | several | - | - | -
3OCTDEC2CRNtr: Transport of 3-Hydroxyoctadecadienoylcarnitine | 3-Hydroxyoctadecadienoylcarnitine [extracellular] <-> 3-Hydroxyoctadecadienoylcarnitine [cytosol] | several | - | - | -
3OCTDECCRNtr: Transport of 3-Hydroxyoctadecanoyl Carnitine | 3-Hydroxyoctadecanoyl Carnitine [extracellular] <-> 3-Hydroxyoctadecanoyl Carnitine [cytosol] | several | - | - | -
3OCTDECE1CRNtr: Transport of 3-Hydroxy-Octadecenoyl Carnitine | 3-Hydroxy-Octadecenoyl Carnitine [extracellular] <-> 3-Hydroxy-Octadecenoyl Carnitine [cytosol] | several | - | - | -
3TDCRNtr: Transport of 3-Hydroxy-Tetradecanoyl Carnitine | 3-Hydroxy-Tetradecanoyl Carnitine [extracellular] <-> 3-Hydroxy-Tetradecanoyl Carnitine [cytosol] | several | - | - | -
3TETD7ECOACRNtr: Transport of 3-Hydroxy Tetradecenoyl-7-Carnitine | 3-Hydroxy Tetradecenoyl-7-Carnitine [extracellular] <-> 3-Hydroxy Tetradecenoyl-7-Carnitine [cytosol] | several | - | - | -
3THEXDDCOACRNtr: Transport of 3-Hydroxy Trans7, 10-Hexadecadienoyl Carnitine | 3-Hydroxy Trans7,10-Hexadecadienoyl Carnitine [extracellular] <-> 3-Hydroxy Trans7,10-Hexadecadienoyl Carnitine [cytosol] | several | - | - | -
3TTETDDCOACRNtr: Transport of 3-Hydroxy Trans5, 8Tetradecadienoyl Carnitine | 3-Hydroxy Trans5,8Tetradecadienoyl Carnitine [extracellular] <-> 3-Hydroxy Trans5,8Tetradecadienoyl Carnitine [cytosol] | several | - | - | -
C101CRNtr: Transport of Decenoyl Carnitine | Decenoyl Carnitine [extracellular] <-> Decenoyl Carnitine [cytosol] | several | - | - | -
C10CRNtr: Transport of Decanoyl Carnitine | Decanoyl Carnitine [extracellular] <-> Decanoyl Carnitine [cytosol] | several | - | - | -
C10DCtr: Transport of Sebacoyl Carnitine | Sebacoyl Carnitine [extracellular] <-> Sebacoyl Carnitine [cytosol] | several | - | - | -
C12DCtr: Transport of Dodecanedioyl Carnitine | Dodecanedioyl Carnitine [extracellular] <-> Dodecanedioyl Carnitine [cytosol] | several | - | - | -
C16DCtr: Transport of Hexadecanedioic Acid Mono-L-Carnitine Ester | Hexadecanedioic Acid Mono-L-Carnitine Ester [extracellular] <-> Hexadecanedioic Acid Mono-L-Carnitine Ester [cytosol] | several | - | - | -
C3DCtr: Transport of Malonyl Carnitine | Malonyl Carnitine [extracellular] <-> Malonyl Carnitine [cytosol] | several | - | - | -
C4DCtr: Transport of Succinyl Carnitine | Succinyl Carnitine [extracellular] <-> Succinyl Carnitine [cytosol] | several | - | - | -
C51CRNtr: Transport of Tiglyl Carnitine | Tiglyl Carnitine [extracellular] <-> Tiglyl Carnitine [cytosol] | several | - | - | -
C5DCtr: Transport of Glutaryl Carnitine | Glutaryl Carnitine [extracellular] <-> Glutaryl Carnitine [cytosol] | several | - | - | -
C6DCtr: Transport of Adipoyl Carnitine | Adipoyl Carnitine [extracellular] <-> Adipoyl Carnitine [cytosol] | several | - | - | -
C81CRNtr: Transport of Octenoyl Carnitine | Octenoyl Carnitine [extracellular] <-> Octenoyl Carnitine [cytosol] | several | - | - | -
C8CRNtr: Transport of Octanoyl Carnitine | L-octanoylcarnitine [extracellular] <-> L-octanoylcarnitine [cytosol] | several | - | - | -
C8DCtr: Transport of Suberyl Carnitine | Suberyl Carnitine [extracellular] <-> Suberyl Carnitine [cytosol] | several | - | - | -
DDECCRNtr: Transport of Lauroyl Carnitine | Lauroyl Carnitine [extracellular] <-> Lauroyl Carnitine [cytosol] | several | - | - | -
DDECE1CRNtr: Transport of Dodecenoyl Carnitine | Dodecenoyl Carnitine [extracellular] <-> Dodecenoyl Carnitine [cytosol] | several | - | - | -
DECDICRNtr: Transport of Decadienoyl Carnitine | Decadienoyl Carnitine [extracellular] <-> Decadienoyl Carnitine [cytosol] | several | - | - | -
IVCRNtr: Transport of Isovaleryl Carnitine | Isovaleryl Carnitine [extracellular] <-> Isovaleryl Carnitine [cytosol] | several | - | - | -
TETDEC2CRntr: Transport of Tetradecadienoyl Carnitine | Tetradecadienoyl Carnitine [extracellular] <-> Tetradecadienoyl Carnitine [cytosol] | several | - | - | -
TETDECE1CRNtr: Transport of Tetradecenoyl Carnitine | Tetradecenoyl Carnitine [extracellular] <-> Tetradecenoyl Carnitine [cytosol] | several | - | - | -
BGLYtm: Intracellular Transport for Benzoyl-Glycine | hippurate [mitochondria] <-> hippurate [cytosol] | several | - | - | -
BGLYte: Transport of Hippurate (Benzoylglycine), Extracellular | hippurate [cytosol] <-> hippurate [extracellular] | several | - | - | -
PHEACGLYtm: Transport of Phenylacetylglycine, Mitochondrial | phenylacetylglycine [mitochondria] <-> phenylacetylglycine [cytosol] | several | - | - | -
HMR_8798: Transport of phenylacetylglycine | phenylacetylglycine [cytosol] <-> phenylacetylglycine [extracellular] | several | - | - | 19072164
HXAt1: Transport of Hexanoate (N-C6:0), Mitochondrial | Hexanoate (N-C6:0) [mitochondria] <-> Hexanoate (N-C6:0) [cytosol] | several | - | - | -
HXAt2: Transport of Hexanoate (N-C6:0), Peroxisome | Hexanoate (N-C6:0) [peroxisome] <-> Hexanoate (N-C6:0) [cytosol] | several | - | - | -
HXAt3: Transport of Hexanoate (N-C6:0), Extracellular | Hexanoate (N-C6:0) [cytosol] <-> Hexanoate (N-C6:0) [extracellular] | several | - | - | -
LHCYSTINt: Transport of Homocystine | L-Homocystine [cytosol] <-> L-Homocystine [extracellular] | several | - | - | -
PA_HStm: Transport of Phosphatidate, Mitochondrial | phosphatidate-LD-TAG pool [cytosol] <-> phosphatidate-LD-TAG pool [mitochondria] | several | 3.2.1.18 | - | 22041191
3MOXTYRESSte: 3-Methoxytyramine Secretion via Secretory Vesicle (ATP Driven) | 3 3-methoxytyramine [cytosol] + 2 ATP [cytosol] + 2 H2O [cytosol] -> 2 ADP [cytosol] + 2 H+ [cytosol] + 2 Pi [cytosol] + 3 3-methoxytyramine [extracellular] | several | - | - | 21749716
HCYSte: Homocysteine Transport, Extracellular | homocysteine [extracellular] <-> homocysteine [cytosol] | several | - | - | 21749716
The: Proton Diffusion | H+ [extracellular] <-> H+ [cytosol] | several | - | - | 21749716
CORE4t: Core4 (Mucin O-Glycan) Export | core 4 [Golgi apparatus] -> core 4 [extracellular] | several | - | - | 25901891
CORE5t: Core5 (Mucin O-Glycan) Export | core 5 [Golgi apparatus] -> core 5 [extracellular] | several | - | - | 25901891
CORE7t: Core7 (Mucin O-Glycan) Export | core 7 [Golgi apparatus] -> core 7 [extracellular] | several | - | - | 25901891
CORE8t: Core8 (Mucin O-Glycan) Export | core 8 [Golgi apparatus] -> core 8 [extracellular] | several | - | - | 25901891
DST_ANTIGENt: Dst_Antigen (Mucin O-Glycan) Export | disialyl-T antigen [Golgi apparatus] -> disialyl-T antigen [extracellular] | several | - | - | 25901891
GALAMtr: Galactosamine Import | D-Galactosamine [extracellular] <-> D-Galactosamine [cytosol] | several | - | - | 25901891
MK10t: Menaquinone Secretion/ Uptake (Menaquinone 10) | Menaquinone-10 [cytosol] <-> Menaquinone-10 [extracellular] | several | - | - | 25901891
MK11t: Menaquinone Secretion/ Uptake (Menaquinone 11) | Menaquinone-11 [cytosol] <-> Menaquinone-11 [extracellular] | several | - | - | 25901891
MK7t: Menaquinone Secretion/ Uptake (Menaquinone 7) | Menaquinone-7 [cytosol] <-> Menaquinone-7 [extracellular] | several | - | - | 25901891
MK9t: Menaquinone Secretion/ Uptake (Menaquinone 9) | Menaquinone-9 [cytosol] <-> Menaquinone-9 [extracellular] | several | - | - | 25901891
S2L2N2M2Mt: De-Fuc Form of Pa6 (W/O Peptide Linkage) Transport, Lysosome to Extracellular | de-Fuc form of PA6 (wo peptide linkage) [extracellular] <-> de-Fuc form of PA6 (wo peptide linkage) [cytosol] | several | - | - | 25901891
STN_ANTIGENt: Stn_Antigen (Mucin O-Glycan) Export | sialyl-Tn antigen [Golgi apparatus] -> sialyl-Tn antigen [extracellular] | several | - | - | 25901891
LPAMt: Lipoamide Transport | H+ [extracellular] + lipoamide [extracellular] <-> H+ [cytosol] + lipoamide [cytosol] | several | 3.1.1.23 | - | 17536819
LPAMtm: Transport of Lipoamide, Mitochondrial | lipoamide [cytosol] + H+ [inner mitochondria] -> H+ [mitochondria] + lipoamide [mitochondria] | several | - | - | -
F1Ate: Transport of F1Alpha, Lysosomal | F1alpha [extracellular] <-> F1alpha [lysosome] | several | 6.2.1.2 | - | -
HMR_8259 | F1alpha [Golgi apparatus] <-> F1alpha [lysosome] | several | - | - | -
F1Ate2: Transport of F1Alpha, Golgi Apparatus | F1alpha [extracellular] <-> F1alpha [Golgi apparatus] | several | - | - | -
GNCORE1t: Transport of gncore  1, Golgi Apparatus | glcnac-alpha-1,4-core 1 [Golgi apparatus] <-> glcnac-alpha-1,4-core 1 [cytosol] | several | - | - | -
GNCORE1te: Extracellular Transport of gncore  1 | glcnac-alpha-1,4-core 1 [cytosol] <-> glcnac-alpha-1,4-core 1 [extracellular] | several | - | - | -
34HPLtm: Transport of 3-(4-Hydroxyphenyl)Lactate, Mitochondrial | 4-hydroxyphenyllactate [cytosol] + H+ [cytosol] <-> H+ [mitochondria] + 4-hydroxyphenyllactate [mitochondria] | several | - | - | -
3HMPtm: Transport of 3-Hydroxy-Isobutyrate, Mitochondrial | 3-hydroxyisobutyrate [mitochondria] -> 3-hydroxyisobutyrate [cytosol] | several | - | - | -
3HMPtd: Transport of 3-Hydroxy-2-Methylpropanoate, Diffusion | 3-hydroxyisobutyrate [cytosol] <-> 3-hydroxyisobutyrate [extracellular] | several | 3.1.1.4 | - | -
3HPPtm: Transport of 3-Hydroxypropionate, Mitochondrial | hydracrylate [cytosol] <-> hydracrylate [mitochondria] | several | - | - | -
ACGLUtm: Transport of N-Acetyl-L-Glutamate, Mitochondrial | N-acetyl-L-glutamate [cytosol] <-> N-acetyl-L-glutamate [mitochondria] | several | 6.2.1.2 | - | -
PGP_hs_tm: Transport of Phosphatidyl Glycerol Phosphate, Mitochondrial | PGP-CL pool [mitochondria] <-> PGP-CL pool [cytosol] | several | 6.2.1.2 | - | -
CE2934t: Transport of O-Methylhippurate, Extracellular | O-methylhippurate [cytosol] <-> O-methylhippurate [extracellular] | several | - | - | 4436409
LTHSTRLtr: Transport of 5Alpha-Cholest-7-En-3Beta-Ol, Endoplasmatic Reticulum | lathosterol [cytosol] <-> lathosterol [endoplasmic reticulum] | several | - | - | -
PGLYCtm: Transport of Phosphatidylglycerol, Endoplasmatic Reticulum | PG-CL pool [mitochondria] <-> PG-CL pool [cytosol] | several | - | - | -
PGLYCt: Phosphatidylglycerol Transport | PG-CL pool [extracellular] <-> PG-CL pool [cytosol] | several | 3.1.3.18 | - | 2164460, 6290284
PGLYCABCte: Phosphatidylglycerol Transport by ABCa3 | ATP [cytosol] + H2O [cytosol] + PG-CL pool [cytosol] -> ADP [cytosol] + H+ [cytosol] + Pi [cytosol] + PG-CL pool [extracellular] | several | - | abca3b | -
DXTRNt: Transport of Phosphorylase-Limit Dextrin | glycogenin G4G4 [cytosol] <-> glycogenin G4G4 [extracellular] | several | - | - | -
DHCHOLESTANATEATP: Transport of 3Alpha, 7Alpha-Dihydroxy-5Beta-Cholestanate, Active Transport | 3alpha,7alpha-dihydroxy-5beta-cholestanate [cytosol] + ATP [cytosol] + H2O [cytosol] -> ADP [cytosol] + H+ [cytosol] + Pi [cytosol] + 3alpha,7alpha-dihydroxy-5beta-cholestanate [extracellular] | several | - | LOC103389468 or ENSCSEG00000008259 or abcc6a or LOC103390384 or abcc10 | 19498215
DHCHOLESTANATEt: Transport of 3Alpha, 7Alpha-Dihydroxy-5Beta-Cholestanate, Sodium Symport | 3alpha,7alpha-dihydroxy-5beta-cholestanate [cytosol] + Na+ [cytosol] <-> Na+ [extracellular] + 3alpha,7alpha-dihydroxy-5beta-cholestanate [extracellular] | several | - | slc10a1 | 19498215
THCHOLSTOICATP: Transport of 3Alpha, 7Alpha, 12Alpha-Trihydroxy-5Beta-Cholestanoate, Active Transport | 3alpha,7alpha,12alpha-trihydroxy-5beta-cholestanate [cytosol] + ATP [cytosol] + H2O [cytosol] -> ADP [cytosol] + H+ [cytosol] + Pi [cytosol] + 3alpha,7alpha,12alpha-trihydroxy-5beta-cholestanate [extracellular] | several | - | LOC103389468 or ENSCSEG00000008259 or abcc6a or LOC103390384 or abcc10 | 19498215
THCHOLSTOICt: Transport of 3Alpha, 7Alpha, 12Alpha-Trihydroxy-5Beta-Cholestanoate, Sodium Symport | 3alpha,7alpha,12alpha-trihydroxy-5beta-cholestanate [cytosol] + Na+ [cytosol] <-> Na+ [extracellular] + 3alpha,7alpha,12alpha-trihydroxy-5beta-cholestanate [extracellular] | several | - | slc10a1 | 19498215
XOL7AH3ATP: Transport of 5Beta-Cholestane-3Alpha, 7Alpha, 26-Triol, Active Transport | 5beta-cholestane-3alpha,7alpha,26-triol [cytosol] + ATP [cytosol] + H2O [cytosol] -> ADP [cytosol] + H+ [cytosol] + Pi [cytosol] + 5beta-cholestane-3alpha,7alpha,26-triol [extracellular] | several | - | LOC103389468 or ENSCSEG00000008259 or abcc6a or LOC103390384 or abcc10 | 19498215
XOL7AH3t: Transport of 5Beta-Cholestane-3Alpha, 7Alpha, 26-Triol, Sodium Symport | 5beta-cholestane-3alpha,7alpha,26-triol [cytosol] + Na+ [cytosol] <-> Na+ [extracellular] + 5beta-cholestane-3alpha,7alpha,26-triol [extracellular] | several | - | slc10a1 | 19498215
7KILTCHOLATP: Transport of 7-Ketolithocholate, Active Transport | ATP [cytosol] + H2O [cytosol] + 7-Ketolithocholate [cytosol] -> ADP [cytosol] + H+ [cytosol] + Pi [cytosol] + 7-Ketolithocholate [extracellular] | several | - | LOC103389468 or ENSCSEG00000008259 or abcc6a or LOC103390384 or abcc10 | 19498215
7KILTCHOLt: Transport of 7-Ketolithocholate, Sodium Symport | Na+ [cytosol] + 7-Ketolithocholate [cytosol] <-> Na+ [extracellular] + 7-Ketolithocholate [extracellular] | several | - | slc10a1 | 19498215
GLYLEUPEPT1tc: Transport of Glycylleucine by the Apical Pept1 Amino Acid Transporters | H+ [extracellular] + Glycylleucine [extracellular] -> H+ [cytosol] + Glycylleucine [cytosol] | several | - | slc15a1a or slc15a1b | 7858848, 14965252, 14977407, 10330047
MK8t: Menaquinone Secretion/ Uptake (Menaquinone 8) | Menaquinone-8 [cytosol] <-> Menaquinone-8 [extracellular] | several | - | - | 25901891
PHPYRte: Transport of Phenylpyruvate via Proton Symport | H+ [extracellular] + phenylpyruvate [extracellular] <-> H+ [cytosol] + phenylpyruvate [cytosol] | several | - | LOC103385208 or LOC103393589 or slc16a1a or LOC103382968 or slc16a3b | 4418160
PHPYRtm: Transport of Phenylpyruvate via Proton Symport, Mitochondrial | H+ [mitochondria] + phenylpyruvate [mitochondria] <-> H+ [cytosol] + phenylpyruvate [cytosol] | several | - | mpc2b and mpc1 | 22883228, 25748677
3MOX4HOXMtm: Transport of 3-Methoxy-4-Hydroxymandelate, Mitochondrial | vanillylmandelate [mitochondria] -> vanillylmandelate [cytosol] | several | - | - | 15317907
3MOX4HOXMte: Transport 3-Methoxy-4-Hydroxymandelate, Extracellular | vanillylmandelate [cytosol] -> vanillylmandelate [extracellular] | several | - | - | 15317907
GLXte: Transport of Glyoxylate, Extracellular | glyoxalate [cytosol] -> glyoxalate [extracellular] | several | - | - | 17055076, 23966945
CE4970tm: 2-Methylbutyrylglycine Transport, Mitochondrial | 2-methylbutyrylglycine [mitochondria] -> 2-methylbutyrylglycine [cytosol] | several | - | - | -
CE2026tm: 3-Methyl-Crotonyl-Glycine Transport, Mitochondrial | 3-methylcrotonoylglycine [mitochondria] -> 3-methylcrotonoylglycine [cytosol] | several | - | - | -
CE4968tm: Isovalerylglycine Transport, Mitochondrial | isovalerylglycine [mitochondria] -> isovalerylglycine [cytosol] | several | - | - | -
ACTYRtc: Transport of N-Acetyl-Tyrosine into Cytosol | N-Acetyl-Tyrosine [mitochondria] -> N-Acetyl-Tyrosine [cytosol] | several | - | - | 7705801, 2507878, 11005799
ACTYRte: Secretion of N-Acetyl-Tyrosine | N-Acetyl-Tyrosine [cytosol] -> N-Acetyl-Tyrosine [extracellular] | several | - | - | 7705801, 2507878, 11005799
SUCACETOte: Transport of Succinylacetone | Succinylacetone [cytosol] -> Succinylacetone [extracellular] | several | - | - | -
NACVANALAtm: Transport of Acetyl-Vanilalanine | N-Acetylvanilalanine [mitochondria] -> N-Acetylvanilalanine [cytosol] | several | - | - | -
NACVANALAte: Secretion of Acetyl-Vanilalanine | N-Acetylvanilalanine [cytosol] -> N-Acetylvanilalanine [extracellular] | several | - | - | -
VANILLACte: Secretion of Vanil-Lactate | Vanil-Lactate [cytosol] -> Vanil-Lactate [extracellular] | several | - | - | -
2H3MVte: Transport of 2-Hydroxy-3-Methyl-Valerate | 2-Hydroxy-3-Methyl-Valerate [cytosol] <-> 2-Hydroxy-3-Methyl-Valerate [extracellular] | several | - | - | -
2HIVte: Transport of 2-Hydroxy-Isovalerate | 2-Hydroxy-Isovalerate [cytosol] <-> 2-Hydroxy-Isovalerate [extracellular] | several | - | - | -
2M3HBUtm: Transport of 2-Methyl-3-Hydroxy-Butyrate, Mitochondrial | 2-Methyl-3-Hydroxy-Butyrate [mitochondria] -> 2-Methyl-3-Hydroxy-Butyrate [cytosol] | several | - | - | -
2M3HBUte: Transport of 2-Methyl-3-Hydroxy-Butyrate, Extracellular | 2-Methyl-3-Hydroxy-Butyrate [cytosol] -> 2-Methyl-3-Hydroxy-Butyrate [extracellular] | several | - | - | -
2M3OVACtm: Transport of 2-Methyl-3-Oxo-Valerate, Mitochondrial | 2-Methyl-3-Oxo-Valerate [mitochondria] -> 2-Methyl-3-Oxo-Valerate [cytosol] | several | - | - | -
2M3HVACte: Transport of 2-Methyl-3-Hydroxy-Valerate | 2-Methyl-3-Hydroxy-Valerate [cytosol] -> 2-Methyl-3-Hydroxy-Valerate [extracellular] | several | - | - | -
3H3MGLTte: Transport of 3-Hydroxy-3-Methyl-Glutarate | 3-Hydroxy-3-Methyl-Glutarate [cytosol] -> 3-Hydroxy-3-Methyl-Glutarate [extracellular] | several | - | - | -
3MGLUTACtm: Transport of 3-Methyl-Glutaconate, Mitochondrial | 3-Methyl-Glutaconate [mitochondria] -> 3-Methyl-Glutaconate [cytosol] | several | - | - | -
3MGLUTACte: Transport of 3-Methyl-Glutaconate, Extracellular | 3-Methyl-Glutaconate [cytosol] -> 3-Methyl-Glutaconate [extracellular] | several | - | - | -
3MGLUTRte: Transport of 3-Methyl-Glutarate | 3-Methyl-Glutarate [cytosol] -> 3-Methyl-Glutarate [extracellular] | several | - | - | -
PPIOGLYtm: Transport of Propionyl-Glycine, Mitochondrial | Propionyl-Glycine [mitochondria] -> Propionyl-Glycine [cytosol] | several | - | - | -
PPIOGLYte: Transport of Propionyl-Glycine, Extracellular | Propionyl-Glycine [cytosol] -> Propionyl-Glycine [extracellular] | several | - | - | -
MVLACte: Transport of Mevalonate-Lactone | Mevalonate-Lactone [cytosol] -> Mevalonate-Lactone [extracellular] | several | - | - | 11522061
TIGGLYtm: Transport of Tiglylglycine, Mitochondrial | Tiglyl Glycine [mitochondria] -> Tiglyl Glycine [cytosol] | several | - | - | -
TIGGLYte: Transport of Tiglylglycine, Extracellular | Tiglyl Glycine [cytosol] -> Tiglyl Glycine [extracellular] | several | - | - | -
3OHGLUTACtm: Transport of 3-Hydroxy-Glutarate, Mitochondrial | 3-Hydroxy-Glutarate [mitochondria] -> 3-Hydroxy-Glutarate [cytosol] | several | - | - | 16573641, 18348873, 16111821
3OHGLUTACte: Transport of 3-Hydroxy-Glutarate, Extracellular | 3-Hydroxy-Glutarate [cytosol] -> 3-Hydroxy-Glutarate [extracellular] | several | - | - | 16573641, 18348873, 16111821
GLUTCONtm: Transport of Glutaconate, Mitochondrial | Glutaconate [mitochondria] -> Glutaconate [cytosol] | several | - | - | 15922108
GLUTCONte: Transport of Glutaconate, Extracellular | Glutaconate [cytosol] -> Glutaconate [extracellular] | several | - | - | 15922108
3HIVActm: Transport of 3-Hydroxy-Isovalerate, Mitochondrial | 3-Hydroxyisovaleric Acid [mitochondria] -> 3-Hydroxyisovaleric Acid [cytosol] | several | - | - | 4684367, 7116632
3HIVActe: Transport of 3-Hydroxy-Isovalerate, Extracellular | 3-Hydroxyisovaleric Acid [cytosol] -> 3-Hydroxyisovaleric Acid [extracellular] | several | - | - | 4684367, 7116632
3HADPACtxc: Transport of 3-Hydroxy-Adipate, Peroxisomal | 3-Hydroxy-Adipate [peroxisome] -> 3-Hydroxy-Adipate [cytosol] | several | - | - | 2739576
3HADPACte: Transport of 3-Hydroxy-Adipate, Extracellular | 3-Hydroxy-Adipate [cytosol] -> 3-Hydroxy-Adipate [extracellular] | several | - | - | 2739576
3OHSEBACtxc: Transportof 3-Hydroxy-Sebacic Acid, Peroxisomal | 3-Hydroxy-Sebacic Acid [peroxisome] -> 3-Hydroxy-Sebacic Acid [cytosol] | several | - | - | 8295400, 14708889, 1444166
3OHSEBACte: Transport of 3-Hydroxy-Sebacic Acid, Extracellular | 3-Hydroxy-Sebacic Acid [cytosol] -> 3-Hydroxy-Sebacic Acid [extracellular] | several | 2.3.1.1 | - | 8295400, 14708889, 1444166
3OHSUBACtxc: Transport of 3-Hydoxy-Suberic Acid, Peroxisomal | 3-Hydoxy-Suberic Acid [peroxisome] -> 3-Hydoxy-Suberic Acid [cytosol] | several | - | - | 2001377
3OHSUBACte: Transport of 3-Hydoxy-Suberic Acid, Extracellular | 3-Hydoxy-Suberic Acid [cytosol] -> 3-Hydoxy-Suberic Acid [extracellular] | several | - | - | 2001377
5OHHEXAte: Transport of 5-Hydroxy-Hexanoate, Extracellular | 5-Hydroxyhexanoic Acid [cytosol] -> 5-Hydroxyhexanoic Acid [extracellular] | several | 2.6.1.2 | - | 8371066
7OHOCTAte: Transport of 7-Hydroxy-Octanoate, Extracellular | 7-Hydroxy-Octanoate [cytosol] -> 7-Hydroxy-Octanoate [extracellular] | several | - | - | 8799296, 2094705
ETHMALACte: Transport of Ethylmalonic Acid | Ethylmalonic Acid [cytosol] -> Ethylmalonic Acid [extracellular] | several | - | - | 500826, 8283379, 22133302, 8725270
HEXGLYte: Transport of Hexanoyl-Glycine | Hexanoyl-Glycine [cytosol] -> Hexanoyl-Glycine [extracellular] | several | - | - | 500826, 8283379, 22133302, 8725270
METHSUCCte: Transport of Methyl-Succinate | Methyl-Succinate [cytosol] -> Methyl-Succinate [extracellular] | several | - | - | 8799296, 2094705
SUBGLYte: Transport of Suberyl-Glycine | Suberyl-Glycine [cytosol] -> Suberyl-Glycine [extracellular] | several | - | - | 2775902, 947635
4OHBUTtmc: Transport of 4-Hydroxy-Butyrate, Mitochondrial | 4-Hydroxy-Butyrate [mitochondria] -> 4-Hydroxy-Butyrate [cytosol] | several | - | - | 9553943, 3126356
4OHBUTtce: Transport of 4-Hydroxy-Butyrate, Extracellular | 4-Hydroxy-Butyrate [cytosol] -> 4-Hydroxy-Butyrate [extracellular] | several | - | - | 9553943, 3126356
AK2LGCHOLABCt: 1-Alkyl 2-Acylglycerol 3-Phosphocholine Transport | 1-alkyl-2-lysoglycerol-3-phosphocholine [cytosol] + ATP [cytosol] + H2O [cytosol] -> 1-alkyl-2-lysoglycerol-3-phosphocholine [extracellular] + ADP [cytosol] + H+ [cytosol] + Pi [cytosol] | several | 3.6.3.44, 3.6.3.1 | abcb4 or LOC103390790 or atp10a or LOC103384135 or atp8b1 or atp8b5b | 9070263, 11355874, 25947375
PAFABCt: Transport of 1-Alkyl 2-Acteylglycerol 3-Phosphocholine | 2-acetyl-1-alkyl-sn-glycero-3-phosphocholine [cytosol] + ATP [cytosol] + H2O [cytosol] -> 2-acetyl-1-alkyl-sn-glycero-3-phosphocholine [extracellular] + ADP [cytosol] + H+ [cytosol] + Pi [cytosol] | several | 3.6.3.44, 3.6.3.1 | abcb4 or LOC103390790 or atp10a or LOC103384135 or atp8b1 or atp8b5b | 9070263, 11355874, 25947375
SPHMYLN_HsSECt: Transport of Sphingomyeline | SM pool [cytosol] -> SM pool [extracellular] | several | - | - | -
DIGALSGALSIDEATPte: Extracellular Transport of Digalactosylceramidesulfate, Active Transport | ATP [cytosol] + digalactosylceramidesulfate [cytosol] + H2O [cytosol] -> ADP [cytosol] + digalactosylceramidesulfate [extracellular] + H+ [cytosol] + Pi [cytosol] | several | 3.6.3.44 | LOC103393517 | -
SPHMYLN_HsATPte: Extracellular Transport of Sphingomyeline, Active Transport | ATP [cytosol] + H2O [cytosol] + SM pool [cytosol] -> ADP [cytosol] + H+ [cytosol] + Pi [cytosol] + SM pool [extracellular] | several | 3.6.3.44 | LOC103393517 | -
2HYDOGte: Transport of 2-Hydroxy-Glutarate, Extracellular | 2-Hydroxy-Glutarate [cytosol] -> 2-Hydroxy-Glutarate [extracellular] | several | - | - | 16573641
GLUTARte: Transport of Glutarate, Extracellular | Glutarate [cytosol] -> Glutarate [extracellular] | several | - | - | -
THEXDDtm: Transport of 7Z, 10Z-Hexadecadienoic Acid into Cytosol | 7Z,10Z-Hexadecadienoic Acid [mitochondria] + H+ [inner mitochondria] -> H+ [mitochondria] + 7Z,10Z-Hexadecadienoic Acid [cytosol] | several | - | ucp1 | 20388489, 18628202, 11446442, 10428973
THEXDDte: Transport of 7Z, 10Z-Hexadecadienoic Acid into Extracellular Space | ATP [cytosol] + H2O [cytosol] + 7Z,10Z-Hexadecadienoic Acid [cytosol] -> ADP [cytosol] + H+ [cytosol] + Pi [cytosol] + 7Z,10Z-Hexadecadienoic Acid [extracellular] | several | - | - | 24653705, 9831619, 5555776, 23104810
HEXDTRtm: Transport of 7, 10, 13-Hexadecatrienoic Acid into Cytosol | (Z,Z,Z)-7,10,13-Hexadecatrienoic Acid [mitochondria] + H+ [inner mitochondria] -> H+ [mitochondria] + (Z,Z,Z)-7,10,13-Hexadecatrienoic Acid [cytosol] | several | - | ucp1 | 20388489, 18628202, 11446442, 10428973